Organism: Herbidospora galbida. Proteins placed by automatic annotation (unreviewed entries).

Sub-pathway: 1-deoxy-D-xylulose 5-phosphate from D-glyceraldehyde 3-phosphate and pyruvate
Step 1 of 1: 1-deoxy-D-xylulose-5-phosphate synthase (EC 2.2.1.7). Genes: dxs (FDA94_19580, A0A4U3MD61)
  D-glyceraldehyde 3-phosphate + pyruvate + H(+) = 1-deoxy-D-xylulose 5-phosphate + CO2 [RHEA:12605]

Pathway: 1-deoxy-D-xylulose 5-phosphate biosynthesis (metabolic intermediate biosynthesis) in Herbidospora galbida.
